Organism: Sphingobacterium puteale. Proteins placed by automatic annotation (unreviewed entries).

Member: molybdopterin adenylyltransferase (EC 2.7.7.75). Genes: D7322_18725 (A0A420VVC7)
  molybdopterin + ATP + H(+) = adenylyl-molybdopterin + diphosphate [RHEA:31331]
Member: molybdopterin molybdotransferase (EC 2.10.1.1). Genes: D7322_18700 (A0A420VV61)
  adenylyl-molybdopterin + molybdate = Mo-molybdopterin + AMP + H(+) [RHEA:35047]
Member: GTP 3',8-cyclase (EC 4.1.99.22). Genes: moaA (D7322_18695, A0A420VV24)
  GTP + AH2 + S-adenosyl-L-methionine = (8S)-3',8-cyclo-7,8-dihydroguanosine 5'-triphosphate + 5'-deoxyadenosine + L-methionine + A + H(+) [RHEA:49576]

Pathway: molybdopterin biosynthesis (cofactor biosynthesis) in Sphingobacterium puteale.
